Lipoate biosynthesis in Pyrobaculum aerophilum IM2

Genome GCF_000007225.1 (Crenarchaeota); 2 of 3 orthologous groups present.

- LipA, Lipoate synthase (COG0320; EC 2.8.1.8): PAE_RS08830 (WP_011008805.1, 290 aa)
  [[Fe-S] cluster scaffold protein carrying a second [4Fe-4S](2+) cluster] + N(6)-octanoyl-L-lysyl-[protein] + 2 oxidized [2Fe-2S]-[ferredoxin] + 2 S-adenosyl-L-methionine + 4 H(+) = [[Fe-S] cluster scaffold protein] + N(6)-[(R)-dihydrolipoyl]-L-lysyl-[protein] + 4 Fe(3+) + 2 hydrogen sulfide + 2 5'-deoxyadenosine + 2 L-methionine + 2 reduced [2Fe-2S]-[ferredoxin]
- LipB, Lipoate-protein ligase B (COG0321; EC 2.3.1.181): PAE_RS08855 (WP_011008810.1, 224 aa)
  octanoyl-[ACP] + L-lysyl-[protein] = N(6)-octanoyl-L-lysyl-[protein] + holo-[ACP] + H(+)
Not found in this genome: LplA (COG0095)
